Membrane Metabolism in Roseivivax lentus DSM 29430
Subsystem of EMBL GEMs Roseivivax lentus DSM 29430, a genome-scale metabolic model of Roseivivax lentus DSM 29430. It holds 10 reactions and 1 gene.
The model file names no subsystems; reactions are grouped by the subsystem or pathway that their identifiers have in BiGG, VMH, KEGG or MetaCyc, so a group may be only a fragment of its pathway.

- 3 H+ + (S)-Methylmalonyl-CoA + 2 NADPH + Arachidic acid -> CO2 + CoA + H2O + 2 NADP+ + Methyl behenic acid in the cytosol. FASm220, encoded by WP_076450870.1.
- 3 H+ + (S)-Methylmalonyl-CoA + 2 NADPH + Methyl behenic acid -> CO2 + CoA + H2O + 2 NADP+ + Dimethyl lignoceric acid in the cytosol. FASm240, encoded by WP_076450870.1.
- 3 H+ + (S)-Methylmalonyl-CoA + 2 NADPH + Dimethyl lignoceric acid -> CO2 + CoA + H2O + 2 NADP+ + Tri-methyl hexacosanoate in the cytosol. FASm260, encoded by WP_076450870.1.
- 3 H+ + (S)-Methylmalonyl-CoA + 2 NADPH + Tri-methyl hexacosanoate -> CO2 + CoA + H2O + 2 NADP+ + Tetra-methyl octacosanoate in the cytosol. FASm280, encoded by WP_076450870.1.
- 2 H+ + 2 Tetra-methyl octacosanoate + Phthiocerol A -> 2 H2O + Phthiocerol dimycocerosate A (Mtb) in the cytosol. PDIMAS, no gene assigned.
- 5 L Glutamyl L alanine -> L-Alanine + 5-Oxoproline in the cytosol. GGLUCT2, no gene assigned.
- 14 H+ + 2 Malonyl-CoA + 2 (S)-Methylmalonyl-CoA + 10 NADPH + Eicosanoyl-ACP (n-C20:0) -> 2 CO2 + 4 CoA + 5 H2O + 10 NADP+ + Phthiocerol precursor bound ACP in the cytosol. PREPTHS, no gene assigned.
- H2O + Phthiocerol precursor bound ACP -> Acyl carrier protein + H+ + Phthiocerol precursor in the cytosol. PREPHACPH, no gene assigned.
- H+ + Phthiocerol precursor -> CO2 + Phthiodolone in the cytosol. PHTHDLS, no gene assigned.
- S-Adenosyl-L-methionine + NADPH + Phthiodolone -> S-Adenosyl-L-homocysteine + NADP+ + Phthiocerol A in the cytosol. PHTHS, no gene assigned.